Fatty acid degradation - Bifidobacterium adolescentis ATCC 15703
KEGG pathway bad00071
Organism: Bifidobacterium adolescentis ATCC 15703 (Prokaryotes > Bacteria > Actinomycetota > Bifidobacterium)
Projected from a reference pathway through KEGG orthologs, so not all of it need apply to this organism.
Class: Metabolism > Lipid metabolism

[Reactions]
- Hexadecanoic acid <=> Palmitoyl-CoA. ATP + Hexadecanoic acid + CoA <=> AMP + Palmitoyl-CoA + Diphosphate (R01280, EC 6.2.1.3). Catalysed by long-chain-fatty-acid---CoA ligase: fadD1 (BAD_1409), fadD2 (BAD_0724), fadD4 (BAD_0774), fadD3 (BAD_0779).
- Primary alcohol <=> Aldehyde. Primary alcohol + NAD+ <=> Aldehyde + NADH + H+ (R00623, EC 1.1.1.1). Catalysed by acetaldehyde dehydrogenase / alcohol dehydrogenase: BAD_0319.

[Modules complete in this genome]
- beta-Oxidation, acyl-CoA synthesis (M00086)
